Saccharolobus caldissimus JCM32116

Carbohydrate-active enzymes of this genome, by CAZy family (locus or protein name [GenBank protein]).
Taxonomy ID: 1702097
Lineage: cellular organisms; Archaea; Thermoproteati; Thermoproteota; Thermoprotei; Sulfolobales; Sulfolobaceae; Saccharolobus
Glycoside Hydrolases (GH) in 25 proteins; GlycosylTransferases (GT) in 30 proteins; Carbohydrate Esterases (CE) in 2 proteins; Carbohydrate-Binding Modules (CBM) in 1 proteins

GH1 (1): SACC_30300 [BDC00014.1]
GH5 (1): SACC_30420 [BDC00026.1]
GH12 (2): SACC_30110 [BDB99994.1]; SACC_30210 [BDC00005.1]
GH13 (2): SACC_12470 [BDB98230.1]; SACC_12500 [BDB98233.1]
GH15 (4): SACC_11380 [BDB98121.1]; SACC_08760 [BDB97859.1]; SACC_18220 [BDB98805.1]; SACC_29920 [BDB99975.1]
GH31 (2): SACC_23260 [BDB99309.1]; SACC_30280 [BDC00012.1]
GH36 (1): SACC_21500 [BDB99133.1]
GH38 (1): SACC_30430 [BDC00027.1]
GH57 (2): SACC_10560 (fragment) [BDB98039.1]; SACC_08740 [BDB97857.1]
GH88 (1): SACC_14350 [BDB98418.1]
GH116 (5): SACC_12040 [BDB98187.1]; SACC_08930 [BDB97876.1]; SACC_24620 [BDB99445.1]; SACC_27060 [BDB99689.1]; SACC_24640 (fragment) [BDB99447.1]
GH133 (1): SACC_08770 [BDB97860.1]
GH170 (1): SACC_17070 [BDB98690.1]
GT2 (14): SACC_11580 [BDB98141.1]; SACC_10260 [BDB98009.1]; SACC_00410 [BDB97024.1]; SACC_19050 [BDB98888.1]; SACC_25920 [BDB99575.1]; SACC_30470 [BDC00031.1]; SACC_28800 (fragment) [BDB99863.1]; SACC_28440 (fragment) [BDB99827.1]; SACC_31860 [BDC00170.1]; SACC_28450 [BDB99828.1]; SACC_28780 (fragment) [BDB99861.1]; SACC_31740 [BDC00158.1]; SACC_28760 [BDB99859.1]; SACC_28770 [BDB99860.1]
GT4 (10): SACC_11370 [BDB98120.1]; SACC_03020 [BDB97285.1]; SACC_02970 [BDB97280.1]; SACC_22730 [BDB99256.1]; SACC_25900 [BDB99573.1]; SACC_28890 [BDB99872.1]; SACC_30620 [BDC00046.1]; SACC_29730 [BDB99956.1]; SACC_28550 [BDB99838.1]; SACC_28700 [BDB99853.1]
GT5 (1): SACC_08730 [BDB97856.1]
GT21 (1): SACC_20680 [BDB99051.1]
GT35 (1): SACC_15030 [BDB98486.1]
GT66 (1): SACC_09350 [BDB97918.1]
GT115 (1): SACC_17960 [BDB98779.1]
GTnc (1): SACC_31600 [BDC00144.1]
CE9 (1): SACC_24650 [BDB99448.1]
CE14 (1): SACC_08920 [BDB97875.1]
CBM48+GH13 (1): SACC_12490 [BDB98232.1]